MapMan bin: RNA processing > RNA modification > adenosine deamination > tRNA adenosine deaminase (TAD1)
Species: Malus domestica
Database: MapMan bin assignment (PLAZA 5.0)
Identifier: 16.5.1.1
Parent bin: RNA processing > RNA modification > adenosine deamination

Genes assigned to this bin (2):
- MD07G1140200
- MD01G1055100
